# nicotine pharmacokinetics pathway

Organism: Chinchilla lanigera
Source: Rat Genome Database Pathway Ontology annotations
Evidence codes: ISO sequence orthology

The pathway of processing - absorption, distribution, metabolism or elimination - of nicotine, an agonist of nicotinic acetylcholine receptors. Genetic variations can result in changes in the availability of the drug.

Genes annotated directly: ISO from SMPDB (4):
Aox1, Chrnb2, Chrna4, Chrna3

Identifier: PW:0001449
Parent terms: is a nicotine drug pathway
